Pathway: Glycosphingolipid biosynthesis - ganglio series - Frieseomelitta varia
KEGG pathway fvi00604
Organism: Frieseomelitta varia (Eukaryotes > Animals > Insects > Hymenoptera)
Derived from the reference map by orthology, which does not show that the pathway is active here.
Class: Metabolism > Glycan biosynthesis and metabolism

Reactions
- GM2 => GM3. GM2 + H2O <=> GM3 + N-Acetyl-D-galactosamine (R06004, EC 3.2.1.52). Catalysed by hexosaminidase: Hexo1 (122533984), 122534733.

Other genes on the map
- 122529359: acetyl-coenzyme A transporter 1 [K03372; EC 2.3.1.-]
